Arginine biosynthesis in Ilumatobacter coccineus YM16-304

Genome GCF_000348785.1 (Actinomycetota); 12 of 12 orthologous groups present.

- ArgA, N-acetylglutamate synthase (COG1246; EC 2.3.1.1): YM304_RS22400 (WP_015441668.1, 262 aa)
  L-glutamate + acetyl-CoA = N-acetyl-L-glutamate + CoA + H(+)
- ArgJ, Glutamate N-acetyltransferase (ornithine transacetylase) (COG1364; EC 2.3.1.1;EC 2.3.1.35): YM304_RS14925 (WP_015442534.1, 385 aa)
  L-glutamate + acetyl-CoA = N-acetyl-L-glutamate + CoA + H(+); N(2)-acetyl-L-ornithine + L-glutamate = N-acetyl-L-glutamate + L-ornithine
- ArgB, N-acetylglutamate kinase (COG0548; EC 2.7.2.8): YM304_RS10395 (WP_015441641.1, 315 aa)
  N-acetyl-L-glutamate + ATP = N-acetyl-L-glutamyl 5-phosphate + ADP
- ArgC, N-acetyl-gamma-glutamylphosphate reductase (COG0002; EC 1.2.1.38): YM304_RS10390 (WP_015441640.1, 342 aa)
  N-acetyl-L-glutamate 5-semialdehyde + phosphate + NADP(+) = N-acetyl-L-glutamyl 5-phosphate + NADPH + H(+)
- ArgD, Acetylornithine aminotransferase (COG0160; EC 2.6.1.11): YM304_RS01010 (WP_015439764.1, 413 aa), YM304_RS07025 (WP_154723344.1, 427 aa)
  N(2)-acetyl-L-ornithine + 2-oxoglutarate = N-acetyl-L-glutamate 5-semialdehyde + L-glutamate
- ArgD, Acetylornithine aminotransferase (COG4992; EC 2.6.1.11;EC 2.6.1.17): YM304_RS10400 (WP_015441642.1, 407 aa)
  N(2)-acetyl-L-ornithine + 2-oxoglutarate = N-acetyl-L-glutamate 5-semialdehyde + L-glutamate; N-succinyl-(2S,6S)-2,6-diaminopimelate + 2-oxoglutarate = (S)-2-succinylamino-6-oxoheptanedioate + L-glutamate
- ArgE, Acetylornithine deacetylase (COG0624; EC 3.5.1.16): YM304_RS00805 (WP_015439722.1, 423 aa), YM304_RS06025 (WP_015440764.1, 454 aa), YM304_RS06415 (WP_015440843.1, 477 aa), YM304_RS08645 (WP_015441284.1, 456 aa), YM304_RS14150 (WP_015442381.1, 449 aa), YM304_RS15480 (WP_015442646.1, 370 aa)
  N(2)-acetyl-L-ornithine + H2O = L-ornithine + acetate
- CarA, Carbamoylphosphate synthase small subunit (COG0505; EC 6.3.5.5): YM304_RS10220 (WP_231897643.1, 387 aa)
  hydrogencarbonate + L-glutamine + 2 ATP + H2O = carbamoyl phosphate + L-glutamate + 2 ADP + phosphate + 2 H(+)
- CarB, Carbamoylphosphate synthase large subunit (COG0458; EC 6.3.5.5): YM304_RS10225 (WP_015441607.1, 1110 aa)
  hydrogencarbonate + L-glutamine + 2 ATP + H2O = carbamoyl phosphate + L-glutamate + 2 ADP + phosphate + 2 H(+)
- ArgF, Ornithine carbamoyltransferase (COG0078; EC 2.1.3.3): YM304_RS10405 (WP_015441643.1, 310 aa)
  carbamoyl phosphate + L-ornithine = L-citrulline + phosphate + H(+)
- ArgG, Argininosuccinate synthase (COG0137; EC 6.3.4.5): YM304_RS15470 (WP_231897600.1, 460 aa)
  L-citrulline + L-aspartate + ATP = 2-(N(omega)-L-arginino)succinate + AMP + diphosphate + H(+)
- ArgH, Argininosuccinate lyase (COG0165; EC 4.3.2.1): YM304_RS10415 (WP_015441645.1, 483 aa)
  2-(N(omega)-L-arginino)succinate = fumarate + L-arginine
